MapMan bin: RNA processing > mRNA sequestration > mRNA-binding regulatory factor (TZF)
Species: Capsicum annuum
Database: MapMan bin assignment (PLAZA 5.0)
Identifier: 16.8.2
Parent bin: RNA processing > mRNA sequestration

Genes assigned to this bin (11):
CAN.G1158.1, CAN.G1161.1, CAN.G1241.3, CAN.G128.16, CAN.G1560.4, CAN.G2067.1, CAN.G209.25, CAN.G394.134, CAN.G790.18, CAN.G790.19, CAN.G9.12
